EIF5A hypusination in Jacana jacana

Class: Protein modification. Proteins placed by automatic annotation (unreviewed entries).

Member: deoxyhypusine monooxygenase (EC 1.14.99.29). Genes: Dohh (JACJAC_R08047, A0A7L2YBL4)
  [eIF5A protein]-deoxyhypusine + AH2 + O2 = [eIF5A protein]-hypusine + A + H2O [RHEA:14101]
